Gut microbiome atlas model msp_0417: Transport
Organism: unclassified Alistipes (metagenomic species pangenome msp_0417)
157 reactions.
The model file names no subsystems; reactions are grouped by the subsystem or pathway that their identifiers have in BiGG, VMH, KEGG or MetaCyc, so a group may be only a fragment of its pathway.

1. t_Cl
   Cl- [boundary] <=> Cl- [cytosol]

2. t_Sulfate
   Sulfate [boundary] <=> Sulfate [cytosol]

3. t_Cu2+
   Cu2+ [boundary] <=> Cu2+ [cytosol]

4. t_Mg
   Mg [boundary] <=> Mg [cytosol]

5. t_Ca2+
   Ca2+ [boundary] <=> Ca2+ [cytosol]

6. t_NH3
   NH3 [boundary] <=> NH3 [cytosol]

7. t_H2O
   H2O [boundary] <=> H2O [cytosol]

8. t_Biomass
   Biomass [boundary] <=> Biomass [cytosol]

9. t_Butyrate
   Butyrate [boundary] <=> Butyrate [cytosol]

10. t_D-Lactate
   D-Lactate [boundary] <=> D-Lactate [cytosol]

11. t_Formate
   Formate [boundary] <=> Formate [cytosol]

12. t_H2
   H2 [boundary] <=> H2 [cytosol]

13. t_L-Lactate
   L-Lactate [boundary] <=> L-Lactate [cytosol]

14. t_Nitrite
   Nitrite [boundary] <=> Nitrite [cytosol]

15. t_Phosphate
   Phosphate [boundary] <=> Phosphate [cytosol]

16. t_Propionate
   Propionate [boundary] <=> Propionate [cytosol]

17. t_O2
   O2 [boundary] <=> O2 [cytosol]

18. t_D-Glucose
   D-Glucose [boundary] <=> D-Glucose [cytosol]

19. t_CO2
   CO2 [boundary] <=> CO2 [cytosol]

20. t_Acetate
   Acetate [boundary] <=> Acetate [cytosol]

21. t_Succinate
   Succinate [boundary] <=> Succinate [cytosol]

22. t_(S,S)-2,3-Butanediol
   (S,S)-2,3-Butanediol [boundary] <=> (S,S)-2,3-Butanediol [cytosol]

23. t_BDOH
   BDOH [boundary] <=> BDOH [cytosol]

24. t_H2S
   H2S [boundary] <=> H2S [cytosol]

25. t_Fe2
   Fe2+ [boundary] <=> Fe2+ [cytosol]

26. t_fe3
   fe3 [boundary] <=> fe3 [cytosol]

27. t_Acetaldehyde
   Acetaldehyde [boundary] <=> Acetaldehyde [cytosol]

28. t_Adenosine
   Adenosine [boundary] <=> Adenosine [cytosol]

29. t_AMP
   AMP [boundary] <=> AMP [cytosol]

30. t_Amylotriose
   Amylotriose [boundary] <=> Amylotriose [cytosol]

31. t_BIOT
   BIOT [boundary] <=> BIOT [cytosol]

32. t_Choline
   Choline [boundary] <=> Choline [cytosol]

33. t_Cytidine
   Cytidine [boundary] <=> Cytidine [cytosol]

34. t_Cytosine
   Cytosine [boundary] <=> Cytosine [cytosol]

35. t_DAlanine
   D-Alanine [boundary] <=> D-Alanine [cytosol]

36. t_Deoxyadenosine
   Deoxyadenosine [boundary] <=> Deoxyadenosine [cytosol]

37. t_Deoxycytidine
   Deoxycytidine [boundary] <=> Deoxycytidine [cytosol]

38. t_Deoxyguanosine
   Deoxyguanosine [boundary] <=> Deoxyguanosine [cytosol]

39. t_Deoxyinosine
   Deoxyinosine [boundary] <=> Deoxyinosine [cytosol]

40. t_Deoxyuridine
   Deoxyuridine [boundary] <=> Deoxyuridine [cytosol]

41. t_DRibose
   D-Ribose [boundary] <=> D-Ribose [cytosol]

42. t_DSerine
   D-Serine [boundary] <=> D-Serine [cytosol]

43. t_GLUM
   GLUM [boundary] <=> GLUM [cytosol]

44. t_Glycerol
   Glycerol [boundary] <=> Glycerol [cytosol]

45. t_GSH
   GSH [boundary] <=> GSH [cytosol]

46. t_Guanine
   Guanine [boundary] <=> Guanine [cytosol]

47. t_H2S2O3
   H2S2O3 [boundary] <=> H2S2O3 [cytosol]

48. t_Heme
   Heme [boundary] <=> Heme [cytosol]

49. t_Homocysteine
   Homocysteine [boundary] <=> Homocysteine [cytosol]

50. t_HYXN
   HYXN [boundary] <=> HYXN [cytosol]

51. t_Inosine
   Inosine [boundary] <=> Inosine [cytosol]

52. t_LACT
   LACT [boundary] <=> LACT [cytosol]

53. t_LAlanine
   L-Alanine [boundary] <=> L-Alanine [cytosol]

54. t_LArabinose
   L-Arabinose [boundary] <=> L-Arabinose [cytosol]

55. t_LArginine
   L-Arginine [boundary] <=> L-Arginine [cytosol]

56. t_LAsparagine
   L-Asparagine [boundary] <=> L-Asparagine [cytosol]

57. t_LAspartate
   L-Aspartate [boundary] <=> L-Aspartate [cytosol]

58. t_LCysteine
   L-Cysteine [boundary] <=> L-Cysteine [cytosol]

59. t_LGlutamate
   L-Glutamate [boundary] <=> L-Glutamate [cytosol]

60. t_LGlutamine
   L-Glutamine [boundary] <=> L-Glutamine [cytosol]

61. t_LHistidine
   L-Histidine [boundary] <=> L-Histidine [cytosol]

62. t_LInositol
   L-Inositol [boundary] <=> L-Inositol [cytosol]

63. t_LIsoleucine
   L-Isoleucine [boundary] <=> L-Isoleucine [cytosol]

64. t_LLeucine
   L-Leucine [boundary] <=> L-Leucine [cytosol]

65. t_LLysine
   L-Lysine [boundary] <=> L-Lysine [cytosol]

66. t_LMethionine
   L-Methionine [boundary] <=> L-Methionine [cytosol]

67. t_LPhenylalanine
   L-Phenylalanine [boundary] <=> L-Phenylalanine [cytosol]

68. t_LThreonine
   L-Threonine [boundary] <=> L-Threonine [cytosol]

69. t_LTryptophan
   L-Tryptophan [boundary] <=> L-Tryptophan [cytosol]

70. t_LTyrosine
   L-Tyrosine [boundary] <=> L-Tyrosine [cytosol]

71. t_LValine
   L-Valine [boundary] <=> L-Valine [cytosol]

72. t_Maltose
   Maltose [boundary] <=> Maltose [cytosol]

73. t_Niacin
   Niacin [boundary] <=> Niacin [cytosol]

74. t_PPi
   PPi [boundary] <=> PPi [cytosol]

75. t_Pyridoxol
   Pyridoxol [boundary] <=> Pyridoxol [cytosol]

76. t_XAN
   XAN [boundary] <=> XAN [cytosol]

77. t_5Deoxyadenosine
   5'-Deoxyadenosine [boundary] <=> 5'-Deoxyadenosine [cytosol]

78. t_Acetoacetate
   Acetoacetate [boundary] <=> Acetoacetate [cytosol]

79. t_Calomide
   Calomide [boundary] <=> Calomide [cytosol]

80. t_Carnosine
   Carnosine [boundary] <=> Carnosine [cytosol]

81. t_Cbl
   Cbl [boundary] <=> Cbl [cytosol]

82. t_CysGly
   Cys-Gly [boundary] <=> Cys-Gly [cytosol]

83. t_Glycine
   Glycine [boundary] <=> Glycine [cytosol]

84. t_Glycolaldehyde
   Glycolaldehyde [boundary] <=> Glycolaldehyde [cytosol]

85. t_LProline
   L-Proline [boundary] <=> L-Proline [cytosol]

86. t_Maltohexaose
   Maltohexaose [boundary] <=> Maltohexaose [cytosol]

87. t_Methanol
   Methanol [boundary] <=> Methanol [cytosol]

88. t_NAcetylDglucosamine
   N-Acetyl-D-glucosamine [boundary] <=> N-Acetyl-D-glucosamine [cytosol]

89. t_Putrescine
   Putrescine [boundary] <=> Putrescine [cytosol]

90. t_Pyridoxal
   Pyridoxal [boundary] <=> Pyridoxal [cytosol]

91. t_Riboflavin
   Riboflavin [boundary] <=> Riboflavin [cytosol]

92. t_Sorbitol
   Sorbitol [boundary] <=> Sorbitol [cytosol]

93. t_Spermidine
   Spermidine [boundary] <=> Spermidine [cytosol]

94. t_Sucrose
   Sucrose [boundary] <=> Sucrose [cytosol]

95. t_Taurine
   Taurine [boundary] <=> Taurine [cytosol]

96. t_Thiamin
   Thiamin [boundary] <=> Thiamin [cytosol]

97. t_Thymidine
   Thymidine [boundary] <=> Thymidine [cytosol]

98. t_Thyminose
   Thyminose [boundary] <=> Thyminose [cytosol]

99. t_TRHL
   TRHL [boundary] <=> TRHL [cytosol]

100. t_Uracil
   Uracil [boundary] <=> Uracil [cytosol]

101. t_Uridine
   Uridine [boundary] <=> Uridine [cytosol]

102. t_Mn2+
   Mn2+ [boundary] <=> Mn2+ [cytosol]

103. t_Formaldehyde
   Formaldehyde [boundary] <=> Formaldehyde [cytosol]

104. t_Fumarate
   Fumarate [boundary] <=> Fumarate [cytosol]

105. t_Adenine
   Adenine [boundary] <=> Adenine [cytosol]

106. t_Nicotinamide
   Nicotinamide [boundary] <=> Nicotinamide [cytosol]

107. t_Co2+
   Co2+ [boundary] <=> Co2+ [cytosol]

108. t_D-Glutamate
   D-Glutamate [boundary] <=> D-Glutamate [cytosol]

109. t_Nitrate
   Nitrate [boundary] <=> Nitrate [cytosol]

110. t_Chorismate
   Chorismate [boundary] <=> Chorismate [cytosol]

111. t_Folate
   Folate [boundary] <=> Folate [cytosol]

112. t_N-Acetyl-D-mannosamine
   N-Acetyl-D-mannosamine [boundary] <=> N-Acetyl-D-mannosamine [cytosol]

113. t_Siroheme
   Siroheme [boundary] <=> Siroheme [cytosol]

114. t_Selenate
   Selenate [boundary] <=> Selenate [cytosol]

115. t_Menaquinone 7
   Menaquinone 7 [boundary] <=> Menaquinone 7 [cytosol]

116. NADH dehydrogenase (menaquinone-7 & 4 protons) (rxn13727), EC 1.6.5.3
   NADH [cytosol] + 5 H+ [cytosol] + Menaquinone 7 [cytosol] => NAD [cytosol] + mql7 [cytosol] + 4 H+ [extracellularC]

117. NADH dehydrogenase (Menaquinone 7 & 2 protons) (rxn12665)
   NADH [cytosol] + 3 H+ [cytosol] + Menaquinone 7 [cytosol] => NAD [cytosol] + mql7 [cytosol] + 2 H+ [extracellularC]

118. t_2-Demethylmenaquinone 8
   2-Demethylmenaquinone 8 [boundary] <=> 2-Demethylmenaquinone 8 [cytosol]

119. NADH dehydrogenase (demethylmenaquinone-8 & 3 protons) (periplasm) (rxn08974), EC 1.6.5.3
   NADH [cytosol] + 2-Demethylmenaquinone 8 [cytosol] + H+ [extracellularC] => NAD [cytosol] + 2-Demethylmenaquinol 8 [cytosol]

120. NADH dehydrogenase (demethylmenaquinone-8 & 2.8 protons) (rxn10124), EC 1.6.5.3
   NADH [cytosol] + 3.8 H+ [cytosol] + 2-Demethylmenaquinone 8 [cytosol] => NAD [cytosol] + 2-Demethylmenaquinol 8 [cytosol] + 2.8 H+ [extracellularC]

121. t_Menaquinone 8
   Menaquinone 8 [boundary] <=> Menaquinone 8 [cytosol]

122. NADH dehydrogenase (menaquinone-8 & 3 protons) (periplasm) (rxn08973), EC 1.6.5.3
   NADH [cytosol] + 4 H+ [cytosol] + Menaquinone 8 [cytosol] => NAD [cytosol] + Menaquinol 8 [cytosol] + 3 H+ [extracellularC]

123. NADH dehydrogenase (menaquinone-8 & 2 protons) (rxn10123), EC 1.6.5.3
   NADH [cytosol] + 3 H+ [cytosol] + Menaquinone 8 [cytosol] => NAD [cytosol] + Menaquinol 8 [cytosol] + 2 H+ [extracellularC]

124. t_Ubiquinone-8
   Ubiquinone-8 [boundary] <=> Ubiquinone-8 [cytosol]

125. t_2-Oxobutyrate
   2-Oxobutyrate [boundary] <=> 2-Oxobutyrate [cytosol]

126. t_3MOP
   3MOP [boundary] <=> 3MOP [cytosol]

127. t_ABEE
   ABEE [boundary] <=> ABEE [cytosol]

128. t_Neu5Ac
   Neu5Ac [boundary] <=> Neu5Ac [cytosol]

129. t_Glycerol-3-phosphate
   Glycerol-3-phosphate [boundary] <=> Glycerol-3-phosphate [cytosol]

130. t_H+
   H+ [boundary] <=> H+ [cytosol]

131. t_indol
   indol [boundary] <=> indol [cytosol]

132. t_Nicotinamide ribonucleotide
   Nicotinamide ribonucleotide [boundary] <=> Nicotinamide ribonucleotide [cytosol]

133. t_PAN
   PAN [boundary] <=> PAN [cytosol]

134. t_Pyridoxal phosphate
   Pyridoxal phosphate [boundary] <=> Pyridoxal phosphate [cytosol]

135. t_Zn2+
   Zn2+ [boundary] <=> Zn2+ [cytosol]

136. t_1,2-Diacyl-sn-glycerol dioctadecanoyl
   1,2-Diacyl-sn-glycerol dioctadecanoyl [boundary] <=> 1,2-Diacyl-sn-glycerol dioctadecanoyl [cytosol]

137. t_meso-2,6-Diaminopimelate
   meso-2,6-Diaminopimelate [boundary] <=> meso-2,6-Diaminopimelate [cytosol]

138. t_L-Serine
   L-Serine [boundary] <=> L-Serine [cytosol]

139. t_D-Fructose
   D-Fructose [boundary] <=> D-Fructose [cytosol]

140. t_D-Mannose
   D-Mannose [boundary] <=> D-Mannose [cytosol]

141. t_Cholesterol
   Cholesterol [boundary] <=> Cholesterol [cytosol]

142. t_beta D-Galactose
   beta D-Galactose [boundary] <=> beta D-Galactose [cytosol]

143. t_L-Fucose
   L-Fucose [boundary] <=> L-Fucose [cytosol]

144. t_Arabinan
   Arabinan [boundary] <=> Arabinan [cytosol]

145. t_Starch
   Starch [boundary] <=> Starch [cytosol]

146. t_octanoate
   octanoate [boundary] <=> octanoate [cytosol]

147. t_Melibiose
   Melibiose [boundary] <=> Melibiose [cytosol]

148. t_Amylose
   Amylose [boundary] <=> Amylose [cytosol]

149. t_Raffinose_Melitose
   Melitose [boundary] <=> Melitose [cytosol]

150. t_Isovaleric_acid
   Isovaleric acid [boundary] <=> Isovaleric acid [cytosol]

151. t_H2O2
   H2O2 [boundary] <=> H2O2 [cytosol]

152. NADH dehydrogenase (ubiquinone-8 & 3 protons) (periplasm) (rxn08972), EC 1.6.5.3
   NADH [cytosol] + 4 H+ [cytosol] + Ubiquinone-8 [cytosol] => NAD [cytosol] + Ubiquinol-8 [cytosol] + 3 H+ [extracellularC]

153. NADH:ubiquinone oxidoreductase (rxn06111), EC 1.6.5.3, 1.6.99.3
   QH2 [cytosol] => Q [cytosol] + 2 H+ [extracellularC]

154. NADH dehydrogenase (ubiquinone-8 & 4 protons) (rxn13726), EC 1.6.5.3
   NADH [cytosol] + 5 H+ [cytosol] + Ubiquinone-8 [cytosol] => NAD [cytosol] + Ubiquinol-8 [cytosol] + 4 H+ [extracellularC]

155. NADH dehydrogenase (methylmenaquinone-7 & 4 protons) (rxn13729), EC 1.6.5.3
   NADH [cytosol] + 5 H+ [cytosol] + methylmenaquinone 7 [cytosol] => NAD [cytosol] + methymenaquinol 7 [cytosol] + 4 H+ [extracellularC]

156. NADH dehydrogenase (ubiquinone-8 & 3.5 protons) (rxn10122), EC 1.6.5.3
   NADH [cytosol] + 4.5 H+ [cytosol] + Ubiquinone-8 [cytosol] => NAD [cytosol] + Ubiquinol-8 [cytosol] + 3.5 H+ [extracellularC]

157. t_Sulfite
   Sulfite [boundary] <=> Sulfite [cytosol]